Reactions with no subsystem in Leisingera daeponensis DSM 23529
Subsystem of EMBL GEMs Leisingera daeponensis DSM 23529, a genome-scale metabolic model of Leisingera daeponensis DSM 23529. It holds 17 reactions and 11 genes.

1. Alcohol dehydrogenase (propanol), EC 1.1.1.202
   NAD+ + 1-Propanol ⇌ H+ + NADH + Propanal  (cytosol)
   Genes: WP_027244545.1

2. Cystathionine b synthase
   L-Homocysteine + L-Serine → H2O + L Cystathionine  (cytosol)

3. Cystathionine g lyase
   H2O + L Cystathionine → 2-Oxobutanoate + L-Cysteine + Ammonium  (cytosol)
   Genes: WP_027246025.1

4. Cysteine lyase (nadph)
   L-Cysteine + H+ + NADPH → L-Alanine + Hydrogen sulfide + NADP+  (cytosol)
   Genes: WP_036760856.1

5. Biomass reaction
   0.000215957 10-Formyltetrahydrofolate + 0.497466 L-Alanine + 0.000215957 S-Adenosyl-L-methionine + 0.286451 L-Arginine + 0.233442 L-Asparagine + 0.233442 L-Aspartate + 52.4155 ATP + 0.00504062 Calcium + 0.00504062 Chloride + 0.000557809 CoA + 9.68419e-05 Co2+ + 0.129292 CTP + 0.000686609 Cu2+ + 0.0886878 L-Cysteine + 0.0253397 DATP + 0.0261638 DCTP + 0.0261638 DGTP + 0.0253397 DTTP + 0.000215957 FAD + 0.00650293 Fe2+ + 0.00756142 Fe3+ + 0.254849 L-Glutamine + 0.254849 L-Glutamate + 0.59329 Glycine + 0.208303 GTP + 47.0666 H2O + 0.0917461 L-Histidine + 0.281354 L-Isoleucine + 0.189029 Potassium + 0.436303 L-Leucine + 0.332324 L-Lysine + 0.148832 L-Methionine + 0.00840103 Magnesium + 0.000215957 5,10-Methylenetetrahydrofolate + 0.000669178 Mn2+ + 9.68419e-05 Menaquinol 8 + 0.00177318 NAD+ + 0.000432883 NADP+ + 0.179414 L-Phenylalanine + 0.214074 L-Proline + 0.000215957 Pyridoxal 5'-phosphate + 0.000215957 Riboflavin + 0.208977 L-Serine + 0.004201 Sulfate + 0.000215957 5,6,7,8-Tetrahydrofolate + 0.000215957 Thiamine diphosphate + 0.245675 L-Threonine + 0.0550478 L-Tryptophan + 0.133541 L-Tyrosine + 0.0968419 Undecaprenyl-diphospho-N-acetylmuramoyl-(N-acetylglucosamine)-L-ala-D-glu-meso-2,6-diaminopimeloyl-D-ala-D-ala + 0.139553 UTP + 0.409798 L-Valine + 0.000330231 Zinc → 52.2462 ADP + 52.2462 H+ + 52.242 Phosphate + 0.749462 Diphosphate  (cytosol)

6. SCYSSL
   2 Reduced glutathione + S-Sulfo-L-cysteine ⇌ L-Cysteine + Oxidized glutathione + H+ + Sulfite  (cytosol)

7. 3 hydroxyacyl CoA dehydratase  3 hydroxydodecanoyl CoA
   (S)-3-Hydroxydodecanoyl-CoA ⇌ H2O + Trans Dodec 2 enoyl CoA  (cytosol)
   Genes: WP_027244375.1

8. Glutaredoxin reductase, EC 1.8.4.2
   Glutaredoxin (oxidized) + 2 Reduced glutathione → Glutaredoxin (reduced) + Oxidized glutathione  (cytosol)
   Genes: WP_008553674.1

9. 3 hydroxyacyl CoA dehydrogenase  acetoacetyl CoA
   Acetoacetyl-CoA + H+ + NADH ⇌ NAD+ + S 3 Hydroxybutyryl CoA  (cytosol)
   Genes: WP_027244918.1

10. 3 hydroxyacyl CoA dehydratase  3 hydroxybutanoyl CoA
   S 3 Hydroxybutyryl CoA ⇌ Crotonoyl-CoA + H2O  (cytosol)
   Genes: WP_027244375.1

11. 2-hydroxyhepta-2,4-diene-1,7-dioate isomerase
   2-Hydroxyhepta-2-4-dienedioate ⇌ 2-Oxohept-3-ene-1,7-dioate  (cytosol)

12. IMP cyclohydrolase, EC 3.5.4.10
   5-Formamido-1-(5-phospho-D-ribosyl)imidazole-4-carboxamide → H2O + IMP  (cytosol)
   Genes: WP_027245069.1

13. Acetohydroxy acid isomeroreductase, EC 1.1.1.86
   (S)-2-Acetolactate + H+ + NADPH → (R)-2,3-Dihydroxy-3-methylbutanoate + NADP+  (cytosol)
   Genes: WP_008555490.1

14. 3-ketoacyl-CoA thiolase, EC 2.3.1.9
   3-Oxohexanoyl-CoA + CoA → Acetyl-CoA + Butanoyl-CoA  (cytosol)
   Genes: WP_008557023.1

15. Hydroxymethylglutaryl CoA synthase (ir), EC 2.3.3.10
   Acetoacetyl-CoA + Acetyl-CoA + H2O → CoA + H+ + Hydroxymethylglutaryl CoA  (cytosol)

16. Phosphoglycerate kinase
   3-Phospho-D-glyceroyl phosphate + ADP ⇌ 3-Phospho-D-glycerate + ATP  (cytosol)
   Genes: WP_027244001.1

17. Phosphoglycerate mutase, EC 5.4.2.12
   3-Phospho-D-glycerate ⇌ D-Glycerate 2-phosphate  (cytosol)
   Genes: WP_027243671.1